L-threonine biosynthesis in Nitratireductor aquibiodomus

Class: Amino-acid biosynthesis. Proteins placed by automatic annotation (unreviewed entries).

Sub-pathway: L-threonine from L-aspartate
Step 1 of 5: aspartate kinase (EC 2.7.2.4). Genes: SAMN05216452_1692 (A0A1H4JVG0)
  L-aspartate + ATP = 4-phospho-L-aspartate + ADP [RHEA:23776]
Step 2 of 5: aspartate-semialdehyde dehydrogenase (EC 1.2.1.11). Genes: asd (SAMN05216452_2327, A0A1H4KMZ8)
  L-aspartate 4-semialdehyde + phosphate + NADP(+) = 4-phospho-L-aspartate + NADPH + H(+) [RHEA:24284]
Step 4 of 5: homoserine kinase (EC 2.7.1.39). Genes: thrB (SAMN05216452_3571, A0A1H4N2P2)
  L-homoserine + ATP = O-phospho-L-homoserine + ADP + H(+) [RHEA:13985]
Step 5 of 5: threonine synthase (EC 4.2.3.1). Genes: SAMN05216452_3579 (A0A1H4N244)
  O-phospho-L-homoserine + H2O = L-threonine + phosphate [RHEA:10840]

Not placed at a step:
Other members. Genes: SAMN05216452_0667 (A0A1H4IYA1)
